MapMan bin: Vesicle trafficking > post-Golgi trafficking > target membrane fusion > regulation > regulatory ATPase (NSF/SEC18)
Species: Capsicum annuum
Database: MapMan bin assignment (PLAZA 5.0)
Identifier: 22.3.5.2.4
Parent bin: Vesicle trafficking > post-Golgi trafficking > target membrane fusion > regulation

Genes assigned to this bin (1):
- CAN.G199.6
